# Protein translocation > mitochondrion > outer mitochondrion membrane TOM translocation system > component Tom6

Organism: Lonicera japonica
Source: MapMan bin assignment (PLAZA 5.0)

Genes assigned to this bin (1):
- Lj5E203T0

Identifier: 23.2.1.2
Parent bin: Protein translocation > mitochondrion > outer mitochondrion membrane TOM translocation system
